Isoprenoid biosynthesis in Sutterella megalosphaeroides 6FBBBH3

Genome GCF_003609995.1 (Betaproteobacteria); 9 of 18 orthologous groups present.

- GlpA, Glycerol-3-phosphate dehydrogenase (COG0578; EC 1.1.5.3): S6FBBBH3_RS01920 (WP_120176173.1, 546 aa)
- GldA, Glycerol dehydrogenase (COG0371; EC 1.1.1.6): S6FBBBH3_RS03300 (WP_232008821.1, 367 aa)
- Dxr, 1-deoxy-D-xylulose 5-phosphate reductoisomerase (COG0743; EC 1.1.1.267): S6FBBBH3_RS04350 (WP_120176588.1, 394 aa)
- IspA, Geranylgeranyl pyrophosphate synthase (COG0142; EC 2.5.1.10): S6FBBBH3_RS02190 (WP_120177788.1, 332 aa), S6FBBBH3_RS03995 (WP_232008831.1, 322 aa)
- IspD, 2-C-methyl-D-erythritol 4-phosphate cytidylyltransferase (COG1211; EC 2.7.7.60): S6FBBBH3_RS03810 (WP_120176489.1, 394 aa)
- IspE, 4-diphosphocytidyl-2-C-methyl-D-erythritol 2-phosphate synthase (COG1947; EC 2.7.1.148): S6FBBBH3_RS00515 (WP_120175870.1, 287 aa)
- IspF, 2-C-methyl-D-erythritol 2,4-cyclodiphosphate synthase (COG0245; EC 4.6.1.12): S6FBBBH3_RS03810 (WP_120176489.1, 394 aa)
- IspG, 4-hydroxy-3-methylbut-2-enyl diphosphate synthase IspG/GcpE (COG0821; EC 1.17.7.1;EC 1.17.7.3): S6FBBBH3_RS10105 (WP_120177614.1, 414 aa)
- IspH, 4-Hydroxy-3-methylbut-2-enyl diphosphate reductase IspH (COG0761; EC 1.17.7.4): S6FBBBH3_RS03135 (WP_120176372.1, 319 aa)
Not found in this genome: GpsA (COG0240), DAK1 (COG2376), PksG (COG3425), HMG1 (COG1257), ERG12 (COG1577), ERG8 (COG3890), MVD1 (COG3407), Idi (COG1443), LldD (COG1304)
